A KEGG organism pathway
Organism: Mesoplasma florum W37 (Prokaryotes > Bacteria > Mycoplasmatota > Mesoplasma)
Genes are placed on KEGG's reference pathway by orthology. The organism may not use every step.

Reactions:
* D-Glucose 1-phosphate <=> D-Glucose 6-phosphate (R08639, EC 5.4.2.2). Catalysed by phosphoglucomutase: mflW37_1250.
* D-Glucose => D-Glucose 6-phosphate. ATP + D-Glucose <=> ADP + D-Glucose 6-phosphate (R00299, EC 2.7.1.2). Catalysed by glucokinase: mflW37_5270.
* D-Glucose 6-phosphate <=> D-Fructose 6-phosphate (R00771, EC 5.3.1.9). Catalysed by glucose-6-phosphate isomerase: mflW37_2620.
* alpha,alpha'-Trehalose 6-phosphate => D-Glucose + D-Glucose 6-phosphate. H2O + alpha,alpha'-Trehalose 6-phosphate <=> D-Glucose + D-Glucose 6-phosphate (R00837, EC 3.2.1.93). Catalysed by trehalose-6-phosphate hydrolase: mflW37_5280.
* alpha,alpha-Trehalose => alpha,alpha'-Trehalose 6-phosphate. alpha,alpha-Trehalose + Protein N(pi)-phospho-L-histidine <=> alpha,alpha'-Trehalose 6-phosphate + Protein histidine (R02780, EC 2.7.1.201). Catalysed by sugar PTS system EIIA component: mflW37_1930; trehalose PTS system EIIBC or EIIBCA component: mflW37_0130, mflW37_4510, mflW37_5290, mflW37_5560.
* 6-Phospho-beta-D-glucosyl-(1,4)-D-glucose => D-Glucose 6-phosphate + D-Glucose. 6-Phospho-beta-D-glucosyl-(1,4)-D-glucose + H2O <=> D-Glucose + D-Glucose 6-phosphate (R00839, EC 3.2.1.86). Catalysed by 6-phospho-beta-glucosidase: Beta-glucosidase (mflW37_0090), mflW37_0110, mflW37_0140, mflW37_0370, Beta-glucosidase (mflW37_3180), mflW37_4500, mflW37_6580, Beta-glucosidase (mflW37_6600).
* Maltose => Maltose 6'-phosphate. Protein N(pi)-phospho-L-histidine + Maltose <=> Protein histidine + Maltose 6'-phosphate (R04111, EC 2.7.1.208). Catalysed by sugar PTS system EIIA component: mflW37_1930; maltose/glucose PTS system EIICB component: mflW37_4980.
* Sucrose => D-Glucose + D-Fructose. Sucrose + H2O <=> D-Fructose + D-Glucose (R00801, EC 3.2.1.26). Catalysed by beta-fructofuranosidase: mflW37_5430, mflW37_5550.
* D-Fructose => D-Fructose 6-phosphate. ATP + D-Fructose <=> ADP + D-Fructose 6-phosphate (R00760, EC 2.7.1.4). Catalysed by fructokinase: mflW37_5420.
* Sucrose => Sucrose 6-phosphate. Sucrose + Protein N(pi)-phospho-L-histidine <=> Sucrose 6-phosphate + Protein histidine (R00811, EC 2.7.1.211). Catalysed by sucrose PTS system EIIBCA or EIIBC component: mflW37_3170, mflW37_5440, mflW37_5460.
* Sucrose 6-phosphate => D-Fructose + D-Glucose 6-phosphate. Sucrose 6-phosphate + H2O <=> D-Fructose + D-Glucose 6-phosphate (R03921, EC 3.2.1.26). Catalysed by beta-fructofuranosidase: mflW37_5430, mflW37_5550.

This pathway is Starch and sucrose metabolism - Mesoplasma florum W37.
KEGG pathway mfw00500
Class: Metabolism > Carbohydrate metabolism
